Propanoate degradation in Rivihabitans pingtungensis

Class: Organic acid metabolism. Proteins placed by automatic annotation (unreviewed entries).

Member: aconitate hydratase (EC 4.2.1.3); 2-methylisocitrate dehydratase (EC 4.2.1.99). Genes: DFR34_10446 (A0A318KX24)
  citrate = D-threo-isocitrate [RHEA:10336]
  (2S,3R)-3-hydroxybutane-1,2,3-tricarboxylate = 2-methyl-cis-aconitate + H2O [RHEA:17941]
Member: methylisocitrate lyase (EC 4.1.3.30). Genes: prpB (DFR34_101391, A0A318L2F0)
  (2S,3R)-3-hydroxybutane-1,2,3-tricarboxylate = pyruvate + succinate [RHEA:16809]
